DTTP biosynthesis in Undibacterium pigrum

Class: Pyrimidine metabolism. Proteins placed by automatic annotation (unreviewed entries).

Member: thymidylate synthase (EC 2.1.1.45). Genes: thyA (DFR42_101812, A0A318JHH4)
  dUMP + (6R)-5,10-methylene-5,6,7,8-tetrahydrofolate = 7,8-dihydrofolate + dTMP [RHEA:12104]
